One subsystem of KBase model GCF_000231015.2, a genome-scale metabolic model of Desulfurococcus amylolyticus DSM 16532: 3 reactions and 1 gene.
The model file names no subsystems; reactions are grouped by the subsystem or pathway that their identifiers have in BiGG, VMH, KEGG or MetaCyc, so a group may be only a fragment of its pathway.

1. ATP:pyruvate,water phosphotransferase, EC 2.7.9.2
   H2O + ATP + Pyruvate -> Phosphate + AMP + Phosphoenolpyruvate + 3 H+  (cytosol)
   Genes: ppsA

2. phosphate:oxaloacetate carboxy-lyase (adding phosphate;phosphoenolpyruvate-forming), EC 4.1.1.31
   H2O + CO2 + Phosphoenolpyruvate -> Phosphate + Oxaloacetate + H+  (cytosol)

3. Acetyl-CoA:formate C-acetyltransferase, EC 2.3.1.54
   CoA + Pyruvate -> Acetyl-CoA + Formate  (cytosol)

Subsystem: Pyruvate metabolism